One subsystem of EMBL GEMs Jannaschia faecimaris DSM 100420, a genome-scale metabolic model of Jannaschia faecimaris DSM 100420: 18 reactions and 17 genes.
The model file names no subsystems; reactions are grouped by the subsystem or pathway that their identifiers have in BiGG, VMH, KEGG or MetaCyc, so a group may be only a fragment of its pathway.

1. Homoserine O trans acetylase, EC 2.3.1.31
   Acetyl-CoA + L-Homoserine ⇌ CoA + O Acetyl L homoserine  (cytosol)
   Genes: WP_092645627.1 or WP_092646084.1

2. O acetylhomoserine  thiol  lyase, EC 2.5.1.49
   Hydrogen sulfide + O Acetyl L homoserine → Acetate + H+ + L-Homocysteine  (cytosol)
   Genes: WP_092645627.1 or WP_092647197.1

3. Adenosylhomocysteinase, EC 3.3.1.1
   S-Adenosyl-L-homocysteine + H2O ⇌ Adenosine + L-Homocysteine  (cytosol)
   Genes: WP_092640409.1

4. Homocysteine S-methyltransferase, EC 2.1.1.10
   S-Adenosyl-L-methionine + L-Homocysteine → S-Adenosyl-L-homocysteine + H+ + L-Methionine  (cytosol)
   Genes: WP_092642627.1 or WP_092645479.1

5. Cytosine 5 methyltransferase, EC 2.1.1.37
   S-Adenosyl-L-methionine + Cytosine ⇌ S-Adenosyl-L-homocysteine + H+ + 5-Methylcytosine  (cytosol)

6. Methionine adenosyltransferase, EC 2.5.1.6
   ATP + H2O + L-Methionine → S-Adenosyl-L-methionine + Phosphate + Diphosphate  (cytosol)
   Genes: WP_092642177.1

7. Methionine oxidation (spontaneous)
   Hydrogen peroxide + L-Methionine → H2O + L-Methionine Sulfoxide  (cytosol)
   Genes: none (spontaneous)

8. L-methionine-S-oxide reductase, EC 1.8.4.14
   L-Methionine Sulfoxide + Reduced thioredoxin → H2O + L-Methionine + Oxidized thioredoxin  (cytosol)
   Genes: (WP_092640448.1 and WP_092642306.1) or (WP_092640702.1 and WP_092642306.1) or (WP_092642306.1 and WP_092646360.1)

9. Methionine oxidation 2 (spontaneous)
   Hydrogen peroxide + L-Methionine → H2O + L-methionine-R-sulfoxide  (cytosol)
   Genes: none (spontaneous)

10. L-methionine-R-sulfoxide reductase, EC 1.8.4.14
   L-methionine-R-sulfoxide + Reduced thioredoxin → H2O + L-Methionine + Oxidized thioredoxin  (cytosol)
   Genes: WP_092645215.1 or (WP_092640448.1 and WP_092645215.1) or (WP_092640702.1 and WP_092645215.1) or (WP_092645215.1 and WP_092646360.1)

11. Methionine synthase, EC 2.1.1.13
   5-Methyltetrahydrofolate + L-Homocysteine → H+ + L-Methionine + 5,6,7,8-Tetrahydrofolate  (cytosol)
   Genes: WP_092642627.1 or WP_092645695.1 or WP_092645954.1 or WP_092646482.1

12. Metb1, EC 2.5.1.48
   L-Cysteine + O Acetyl L homoserine → Acetate + L-Cystathionine + H+  (cytosol)
   Genes: WP_092647197.1

13. Cystathionine g lyase, EC 4.4.1.1
   L-Cystathionine + H2O → 2-Oxobutanoate + L-Cysteine + Ammonium  (cytosol)
   Genes: WP_092647197.1

14. O-succinylhomoserine lyase (L-cysteine), EC 2.5.1.48
   L-Cysteine + O-Succinyl-L-homoserine → L-Cystathionine + H+ + Succinate  (cytosol)
   Genes: WP_092645627.1 or WP_092647197.1 or (WP_092644992.1 and WP_092647197.1)

15. Cystathionine b-lyase, EC 4.4.1.8
   L-Cystathionine + H2O → L-Homocysteine + Ammonium + Pyruvate  (cytosol)
   Genes: WP_092647197.1 or WP_092647640.1

16. Homoserine O-succinyltransferase, EC 2.3.1.46
   L-Homoserine + Succinyl-CoA → CoA + O-Succinyl-L-homoserine  (cytosol)
   Genes: WP_092646084.1

17. O-succinylhomoserine lyase (H2S), EC 2.5.1.48
   Hydrogen sulfide + O-Succinyl-L-homoserine → H+ + L-Homocysteine + Succinate  (cytosol)
   Genes: WP_092645627.1 or WP_092647197.1

18. O succinylhomoserine lyase  elimination   reversible, EC 4.2.99.9
   H2O + O-Succinyl-L-homoserine → 2-Oxobutanoate + H+ + Ammonium + Succinate  (cytosol)
   Genes: WP_092647197.1 or (WP_092644992.1 and WP_092647197.1)

Genes: WP_092640409.1, WP_092645627.1, WP_092647197.1, WP_092647640.1, WP_092642627.1, WP_092645479.1, WP_092646084.1, WP_092642177.1, WP_092645695.1, WP_092645954.1, WP_092646482.1, WP_092640448.1, WP_092642306.1, WP_092640702.1, WP_092646360.1, WP_092645215.1, WP_092644992.1

Subsystem: Methionine Metabolism